Cx3cr1
Organism: Mus musculus (translated from human by orthology)
Evidence: text mining, prediction, high-throughput screens or automatic expansion of pathway diagrams; not curated as such by hand
Identifier: Q9Z0D9
Protein name: CX3C chemokine receptor 1

Text-mined or predicted regulation:
Hif1a (Hypoxia-inducible factor 1-alpha) induces transcription of Cx3cr1 [ExTRI; PMID 22952674]
Transcription factors without a cited paper, each regulates transcription of Cx3cr1: Ctcf, Ets1, Foxp1, Gata2, Sox2, Stat1, Tp53 [PAZAR, DoRothEA confidence D]